One subsystem of EMBL GEMs Planobispora rosea ATCC 53733, a genome-scale metabolic model of Planobispora rosea ATCC 53733: 6 reactions and 4 genes.
The model file names no subsystems; reactions are grouped by the subsystem or pathway that their identifiers have in BiGG, VMH, KEGG or MetaCyc, so a group may be only a fragment of its pathway.

- H2O + Xylan (4 backbone units, 1 glcur side chain) <=> D-Glucuronate + Xylotetraose in the cytosol. Alpha-glucuronidase, de-branching xylan, no gene assigned.
- 3 H2O + Xylotetraose <=> 4 D-Xylose in the cytosol. Exo-xylosidase, encoded by WP_068923353.1 or WP_068925979.1.
- 2 H2O + Xylotriose <=> 3 D-Xylose in the cytosol. Exo-xylosidase, encoded by WP_068923353.1 or WP_068925979.1.
- H2O + Xylobiose <=> 2 D-Xylose in the cytosol. Exo-xylosidase, encoded by WP_068923353.1 or WP_068925979.1.
- H2O + Xylan (12 backbone units, 3 glcur side chain) => Xylan (4 backbone units, 1 glcur side chain) + Xylan (8 backbone units, 2 glcur side chain) in the extracellular space. Xylanase (endo-acting) (extracellular), encoded by WP_068921042.1 or WP_084780122.1.
- H2O + Xylan (8 backbone units, 2 glcur side chain) => 2 Xylan (4 backbone units, 1 glcur side chain) in the extracellular space. Xylanase (endo-acting) (extracellular), encoded by WP_068921042.1 or WP_084780122.1.

Subsystem: Xylan Metabolism